One subsystem of AGORA2 Streptococcus anginosus F0211, a genome-scale metabolic model of Streptococcus anginosus F0211, version 2.01: 27 reactions and 17 genes.

1. alcophosphamide:NAD+ oxidoreductase
   Aldophosphamide + H+ + NADH <=> Alcophosphamide + NAD+  (cytosol)
   Genes: HMPREF0813_RS04425 or HMPREF0813_RS05330 or HMPREF0813_RS07465

2. 2-carboxybenzaldehyde dehydrogenase
   H2O + NAD+ + o-Formylbenzoic acid <=> 2 H+ + NADH + Phthalate  (cytosol)
   Genes: HMPREF0813_RS06895 or WP_003029369.1

3. 2-chloro-2,5-dihydro-5-oxofuran-2-acetate lyase
   H+ + 2,3,5-Trichloro-cis,cis-muconate <=> Hydrochloric Acid + 2,5-Dichloro-carboxymethylenebut-2-en-4-olide  (cytosol)
   Genes: WP_037582686.1

4. 3-Chloro-cis,cis-muconate cycloisomerisation
   3-Chloro-cis,cis-muconate + H+ <=> Hydrochloric Acid + 4-Carboxymethylenebut-2-en-4-olide  (cytosol)
   Genes: WP_037582686.1

5. 2,5-Dichloro-cis,cis-muconate synthase
   Hydrochloric Acid + trans-2-Chlorodienelactone <=> 2,5-Dichloro-cis,cis-muconate + H+  (cytosol)
   Genes: WP_037582686.1

6. Dichloromethane chloride-lyase (chloride-hydrolysing)
   Dichloromethane + H2O <=> 2 Hydrochloric Acid + formaldehyde  (cytosol)
   Genes: HMPREF0813_RS06820 or WP_003029335.1

7. formaldehyde:NAD+ oxidoreductase (mycothiol-formylating)
   formaldehyde + Mycothiol + NAD+ <=> H+ + NADH + S-Formylmycothiol  (cytosol)
   Genes: WP_003029369.1 or HMPREF0813_RS06895

8. cis-3-Chloro-2-propene-1-ol:NAD+ oxidoreductase
   cis-3-Chloro-2-propene-1-ol + NAD+ <=> cis-3-Chloroallyl aldehyde + H+ + NADH  (cytosol)
   Genes: HMPREF0813_RS05330 or HMPREF0813_RS04425 or HMPREF0813_RS07465

9. Cyromazine hydrolase
   Cyclopropylmelamine + H2O + H+ <=> N-Cyclopropylammeline + Ammonium  (cytosol)
   Genes: HMPREF0813_RS07770

10. N-Cyclopropylammeline Hydrolase
   N-Cyclopropylammeline + H2O + H+ <=> N-Cyclopropylammelide + Ammonium  (cytosol)
   Genes: HMPREF0813_RS07770

11. N-Cyclopropylammelide Hydrolase
   N-Cyclopropylammelide + H2O + H+ <=> Cyanuric acid + Cyclopropylamine  (cytosol)
   Genes: HMPREF0813_RS07770

12. 5-deoxy-5-fluorocytidine aminohydrolase
   5-Deoxy-5-fluorocytidine + H2O + H+ <=> 5-Deoxy-5-fluorouridine + Ammonium  (cytosol)
   Genes: HMPREF0813_RS09500

13. 5-fluoromuconolactone lyase (decyclizing)
   2-Fluoro-cis,cis-muconate + H+ <=> 5-Fluoromuconolactone  (cytosol)
   Genes: WP_037582686.1

14. 5-fluorouridine monophosphate:diphosphate phospho-alpha-D-ribosyl-transferase
   5-Fluorouracil + H+ + 5-Phospho-alpha-D-ribose 1-diphosphate <=> 5-Fluorouridine monophosphate + Diphosphate  (cytosol)
   Genes: WP_037582645.1 or HMPREF0813_RS05435

15. Trichloroethanol:NAD+ Oxidoreductase, EC 1.1.1.1
   Chloral Hydrate + H+ + NADH => Trichloroethanol + H2O + NAD+  (cytosol)
   Genes: HMPREF0813_RS07465 or HMPREF0813_RS04425 or HMPREF0813_RS05330

16. 4-Hydroxymethylsalicylaldehyde: NAD+ Oxidoreductase
   2-Hydroxy-4-hydroxymethyl-benzaldehyde + H2O + NAD+ <=> 4-Hydroxymethylsalicylate + 2 H+ + NADH  (cytosol)
   Genes: HMPREF0813_RS06895 or WP_003029369.1

17. 1-Hydroxy-2-naphthaldehyde: NAD+ Oxidoreductase
   1-Hydroxy-2-naphthaldehyde + H2O + NAD+ <=> 1-Hydroxy-2-naphthoate + 2 H+ + NADH  (cytosol)
   Genes: HMPREF0813_RS06895 or WP_003029369.1

18. 4-hydroxy-5-phenyltetrahydro-1,3-oxazin-2-one:NAD+ oxidoreductase
   4-Hydroxy-5-phenyltetrahydro-1,3-oxazin-2-one + NAD+ <=> 5-Phenyl-1,3-oxazinane-2,4-dione + H+ + NADH  (cytosol)
   Genes: HMPREF0813_RS07465 or HMPREF0813_RS05330 or HMPREF0813_RS04425

19. ATP:5-methyldeoxycytidine-5-phosphate phosphotransferase
   ATP + Deoxy-5-methylcytidylate <=> 5-Methyldeoxycytidine diphosphate + ADP  (cytosol)
   Genes: WP_003028206.1

20. 3-Methylsalicylaldehyde: NAD+ Oxidoreductase
   H2O + 2-Hydroxy-3-methylbenzaldehyde + NAD+ <=> 3-Methylsalicylate + 2 H+ + NADH  (cytosol)
   Genes: HMPREF0813_RS06895 or WP_003029369.1

21. 1-Naphthaldehyde: NAD+ Oxidoreductase
   1-Naphthaldehyde + H2O + NAD+ <=> alpha-Naphthoic acid + 2 H+ + NADH  (cytosol)
   Genes: WP_003029369.1 or HMPREF0813_RS06895

22. 2-Naphthaldehyde: NAD+ Oxidoreductase
   2-Naphthaldehyde + H2O + NAD+ <=> beta-Naphthoic acid + 2 H+ + NADH  (cytosol)
   Genes: WP_003029369.1 or HMPREF0813_RS06895

23. 2-phenyl-1,3-propanediol monocarbamate:NAD+ oxidoreductase
   2-Phenyl-1,3-propanediol monocarbamate + NAD+ <=> 3-Carbamoyl-2-phenylpropionaldehyde + H+ + NADH  (cytosol)
   Genes: HMPREF0813_RS05330 or HMPREF0813_RS04425 or HMPREF0813_RS07465

24. ATP:streptomycin 6-phosphotransferase
   ATP + Streptomycin <=> ADP + Streptomycin 6-phosphate  (cytosol)
   Genes: HMPREF0813_RS04085

25. trans-3-Chloro-2-propene-1-ol:NAD+ oxidoreductase
   NAD+ + trans-3-Chloro-2-propene-1-ol <=> H+ + NADH + trans-3-Chloroallyl aldehyde  (cytosol)
   Genes: HMPREF0813_RS07465 or HMPREF0813_RS04425 or HMPREF0813_RS05330

26. 6-thioinosine 5-monophosphate:NAD+ oxidoreductase
   6-Thioinosine 5-monophosphate + H2O + NAD+ <=> 6-Thioxanthine 5-monophosphate + H+ + NADH  (cytosol)
   Genes: WP_003027890.1

27. ATP:viomycin O-phosphotransferase
   ATP + Viomycin <=> ADP + H+ + O-Phosphoviomycin  (cytosol)
   Genes: HMPREF0813_RS08420 or WP_003029816.1

Subsystem: Xenobiotics metabolism